Transferases: transferring nitrogenous groups (EC 2.6) in the metabolic network rhea_LACLA of Lactococcus lactis subsp. lactis (strain IL1403) (Streptococcus lactis)

- phosphoserine transaminase: 2-oxoglutarate + 4-(phosphooxy)-L-threonine <=> (R)-3-hydroxy-2-oxo-4-phosphooxybutanoate + L-glutamate [generic compartment 1]. Genes: L0083. EC 2.6.1.52
- glutamine--fructose-6-phosphate transaminase (isomerizing): beta-D-fructose 6-phosphate + L-glutamine <=> alpha-D-glucosamine 6-phosphate + L-glutamate [generic compartment 1]. Genes: L33556. EC 2.6.1.16
- phosphoserine transaminase: O-phospho-L-serine + 2-oxoglutarate <=> 3-phosphooxypyruvate + L-glutamate [generic compartment 1]. Genes: L0083. EC 2.6.1.52
- acetylornithine transaminase: N-acetyl-L-glutamate 5-semialdehyde + L-glutamate <=> 2-oxoglutarate + N(2)-acetyl-L-ornithine [generic compartment 1]. Genes: L0106. EC 2.6.1.11
- histidinol-phosphate transaminase: 2-oxoglutarate + L-histidinol phosphate <=> 3-(imidazol-4-yl)-2-oxopropyl phosphate + L-glutamate [generic compartment 1]. Genes: L0065. EC 2.6.1.9
